MapMan bin: RNA processing > pre-mRNA splicing > U2-type-intron-specific major spliceosome > U1 small nuclear ribonucleoprotein particle (snRNP) > accessory protein activities > pre-mRNA-processing protein (LUC7)
Species: Prasinoderma coloniale
Database: MapMan bin assignment (PLAZA 5.0)
Identifier: 16.2.1.1.5.2
Parent bin: RNA processing > pre-mRNA splicing > U2-type-intron-specific major spliceosome > U1 small nuclear ribonucleoprotein particle (snRNP) > accessory protein activities

Genes assigned to this bin (1):
- PRCOL_00002934
